# Protein biosynthesis > organelle machinery > plastidial ribosome > large ribosomal subunit proteome > component psPSRP5

Organism: Phyllostachys edulis
Source: MapMan bin assignment (PLAZA 5.0)

Genes assigned to this bin (1):
- PH02Gene44581

Identifier: 17.7.2.1.32
Parent bin: Protein biosynthesis > organelle machinery > plastidial ribosome > large ribosomal subunit proteome
